Chromatin organisation > post-translational histone modification > histone deacetylation > HD1 histone deacetylase family > class-I histone deacetylase activities > SNL-HDA19 histone deacetylase complex
Secale cereale, MapMan bin assignment (PLAZA 5.0)

Identifier: 12.3.2.1.1.2
Parent bin: Chromatin organisation > post-translational histone modification > histone deacetylation > HD1 histone deacetylase family > class-I histone deacetylase activities
Child terms with annotated genes: Chromatin organisation > post-translational histone modification > histone deacetylation > HD1 histone deacetylase family > class-I histone deacetylase activities > SNL-HDA19 histone deacetylase complex > deacetylase component HDA19 (3); Chromatin organisation > post-translational histone modification > histone deacetylation > HD1 histone deacetylase family > class-I histone deacetylase activities > SNL-HDA19 histone deacetylase complex > key scaffold component SNL (3); Chromatin organisation > post-translational histone modification > histone deacetylation > HD1 histone deacetylase family > class-I histone deacetylase activities > SNL-HDA19 histone deacetylase complex > associated component SAP18 (1); Chromatin organisation > post-translational histone modification > histone deacetylation > HD1 histone deacetylase family > class-I histone deacetylase activities > SNL-HDA19 histone deacetylase complex > associated component SAP30 (1); Chromatin organisation > post-translational histone modification > histone deacetylation > HD1 histone deacetylase family > class-I histone deacetylase activities > SNL-HDA19 histone deacetylase complex > associated component HDC1/Rxt3 (1)

Chromatin organisation > post-translational histone modification > histone deacetylation > HD1 histone deacetylase family > class-I histone deacetylase activities > SNL-HDA19 histone deacetylase complex > deacetylase component HDA19 (3):
GWHGASIY031732 GWHGASIY031774 GWHGASIY040011

Chromatin organisation > post-translational histone modification > histone deacetylation > HD1 histone deacetylase family > class-I histone deacetylase activities > SNL-HDA19 histone deacetylase complex > key scaffold component SNL (3):
- GWHGASIY000232
- GWHGASIY012622
- GWHGASIY012635

Chromatin organisation > post-translational histone modification > histone deacetylation > HD1 histone deacetylase family > class-I histone deacetylase activities > SNL-HDA19 histone deacetylase complex > associated component SAP18 (1):
GWHGASIY029721

Chromatin organisation > post-translational histone modification > histone deacetylation > HD1 histone deacetylase family > class-I histone deacetylase activities > SNL-HDA19 histone deacetylase complex > associated component SAP30 (1):
GWHGASIY042004

Chromatin organisation > post-translational histone modification > histone deacetylation > HD1 histone deacetylase family > class-I histone deacetylase activities > SNL-HDA19 histone deacetylase complex > associated component HDC1/Rxt3 (1):
GWHGASIY014039
